A KEGG organism pathway
Organism: Leptopilina heterotoma (Eukaryotes > Animals > Insects > Hymenoptera)
Projected from a reference pathway through KEGG orthologs, so not all of it need apply to this organism.
Only part of this genome's gene assignments is listed here.

Interactions and regulation (reference wiring, genes placed by orthology):
- Key: -> activation, -| inhibition, => induced expression, =| repressed expression, --- binding, -+- dissociation, ..> indirect effect, -/- lost interaction, ... state change.
- 122506561 [VAMP4] -> the complex of Syx16 + Vti1b
- Ykt6 -> the complex of Vti1b + Syx8 + Syx7
- Bet1 -> the complex of Sec22 + Membrin + Syx5
- Sec22 -> the complex of Sec20 + Use1 + Syx18

Genes:
- Syx7 (122499208): syntaxin-7-like [K08488]
- Syx16 (122498693): syntaxin 16 [K08489]
- Syx5 (122505535): syntaxin 5 [K08490]
- Syx18 (122510245): syntaxin 18 [K08492]
- Vti1b (122504451): vesicle transport through interaction with t-SNAREs homolog 1B [K08493]
- Gos28 (122499239): Golgi SNAP receptor complex member 1 [K08495]
- Membrin (122503227): Golgi SNAP receptor complex member 2 [K08496]
- Sec20 (122498815): protein transport protein SEC20 [K08497]
- Syx8 (122498120): syntaxin 8 [K08501]
- Bet1 (122507532): blocked early in transport 1 [K08504]
- Use1 (122499844): unconventional SNARE in the endoplasmic reticulum protein 1 [K08507]
- Snap29 (122501109): synaptosomal-associated protein 29 [K08509]
- 122506561: vesicle-associated membrane protein 4 [K08513]
- Vamp7 (122512437): vesicle-associated membrane protein 7 [K08515]
- Ykt6 (122510844): synaptobrevin homolog YKT6 [K08516]
- Sec22 (122507842): vesicle transport protein SEC22 [K08517]

Name of this pathway: SNARE interactions in vesicular transport - Leptopilina heterotoma
KEGG pathway lht04130
Class: Genetic Information Processing > Folding, sorting and degradation
